Pathway: Fatty acid biosynthesis - Peteryoungia desertarenae
KEGG pathway pdes00061
Organism: Peteryoungia desertarenae (Prokaryotes > Bacteria > Alphaproteobacteria > Peteryoungia)
The steps and any description are KEGG's general ones. This genome's genes are matched to them by orthology.
Class: Metabolism > Lipid metabolism

Fatty acid biosynthesis, elongation (module M00083, complete in this genome):
Step 1: Acetyl-[acyl-carrier protein] + Malonyl-[acyl-carrier protein] => Acetoacetyl-[acp]. Acetyl-[acyl-carrier protein] + Malonyl-[acyl-carrier protein] <=> Acetoacetyl-[acp] + CO2 + Acyl-carrier protein (R04355, EC 2.3.1.179, 2.3.1.41). Catalysed by 3-oxoacyl-[acyl-carrier-protein] synthase I: fabB (FE840_005240); 3-oxoacyl-[acyl-carrier-protein] synthase II: fabF (FE840_010865), FE840_014210, FE840_014215.
Step 2: Acetoacetyl-[acp] <=> (3R)-3-Hydroxybutanoyl-[acyl-carrier protein]. (3R)-3-Hydroxybutanoyl-[acyl-carrier protein] + NADP+ <=> Acetoacetyl-[acp] + NADPH + H+ (R04533, EC 1.1.1.100). Catalysed by 3-oxoacyl-[acyl-carrier protein] reductase: FE840_010325, FE840_010405, fabG (FE840_010855), FE840_014550, FE840_019070.
Step 3: (3R)-3-Hydroxybutanoyl-[acyl-carrier protein] <=> But-2-enoyl-[acyl-carrier protein]. (3R)-3-Hydroxybutanoyl-[acyl-carrier protein] <=> But-2-enoyl-[acyl-carrier protein] + H2O (R04428, EC 4.2.1.59). Catalysed by 3-hydroxyacyl-[acyl-carrier protein] dehydratase / trans-2-decenoyl-[acyl-carrier protein] isomerase: fabA (FE840_005235); 3-hydroxyacyl-[acyl-carrier-protein] dehydratase: fabZ (FE840_012865), FE840_014220.
Step 4: But-2-enoyl-[acyl-carrier protein] <=> Butyryl-[acp]. Butyryl-[acp] + NAD+ <=> But-2-enoyl-[acyl-carrier protein] + NADH + H+ (R04429, EC 1.3.1.9). Catalysed by enoyl-[acyl-carrier protein] reductase I: fabI (FE840_005245), fabI (FE840_008845). Alternatively: Butyryl-[acp] + NADP+ <=> But-2-enoyl-[acyl-carrier protein] + NADPH + H+ (R04430, EC 1.3.1.10). Catalysed by enoyl-[acyl-carrier protein] reductase I: fabI.
Step 5: Butyryl-[acp] + Malonyl-[acyl-carrier protein] => 3-Oxohexanoyl-[acp]. Butyryl-[acp] + Malonyl-[acyl-carrier protein] <=> 3-Oxohexanoyl-[acp] + CO2 + Acyl-carrier protein (R04952, EC 2.3.1.179, 2.3.1.41). Catalysed by 3-oxoacyl-[acyl-carrier-protein] synthase I: fabB; 3-oxoacyl-[acyl-carrier-protein] synthase II: fabF, FE840_014210, FE840_014215.
Step 6: 3-Oxohexanoyl-[acp] <=> (3R)-3-Hydroxyhexanoyl-[acyl-carrier protein]. (3R)-3-Hydroxyhexanoyl-[acyl-carrier protein] + NADP+ <=> 3-Oxohexanoyl-[acp] + NADPH + H+ (R04953, EC 1.1.1.100). Catalysed by 3-oxoacyl-[acyl-carrier protein] reductase: FE840_010325, FE840_010405, fabG, FE840_014550, FE840_019070.
Step 7: (3R)-3-Hydroxyhexanoyl-[acyl-carrier protein] <=> trans-Hex-2-enoyl-[acp]. (3R)-3-Hydroxyhexanoyl-[acyl-carrier protein] <=> trans-Hex-2-enoyl-[acp] + H2O (R04954, EC 4.2.1.59). Catalysed by 3-hydroxyacyl-[acyl-carrier protein] dehydratase / trans-2-decenoyl-[acyl-carrier protein] isomerase: fabA; 3-hydroxyacyl-[acyl-carrier-protein] dehydratase: fabZ, FE840_014220.
Step 8: trans-Hex-2-enoyl-[acp] <=> Hexanoyl-[acp]. Hexanoyl-[acp] + NAD+ <=> trans-Hex-2-enoyl-[acp] + NADH + H+ (R04955, EC 1.3.1.9). Catalysed by enoyl-[acyl-carrier protein] reductase I: fabI. Alternatively: Hexanoyl-[acp] + NADP+ <=> trans-Hex-2-enoyl-[acp] + NADPH + H+ (R04956, EC 1.3.1.10). Catalysed by enoyl-[acyl-carrier protein] reductase I: fabI.
Step 9: Hexanoyl-[acp] + Malonyl-[acyl-carrier protein] => 3-Oxooctanoyl-[acp]. Hexanoyl-[acp] + Malonyl-[acyl-carrier protein] <=> 3-Oxooctanoyl-[acp] + CO2 + Acyl-carrier protein (R04957, EC 2.3.1.179, 2.3.1.41). Catalysed by 3-oxoacyl-[acyl-carrier-protein] synthase I: fabB; 3-oxoacyl-[acyl-carrier-protein] synthase II: fabF, FE840_014210, FE840_014215.
Step 10: 3-Oxooctanoyl-[acp] <=> (3R)-3-Hydroxyoctanoyl-[acyl-carrier protein]. (3R)-3-Hydroxyoctanoyl-[acyl-carrier protein] + NADP+ <=> 3-Oxooctanoyl-[acp] + NADPH + H+ (R04536, EC 1.1.1.100). Catalysed by 3-oxoacyl-[acyl-carrier protein] reductase: FE840_010325, FE840_010405, fabG, FE840_014550, FE840_019070.
Step 11: (3R)-3-Hydroxyoctanoyl-[acyl-carrier protein] <=> trans-Oct-2-enoyl-[acp]. (3R)-3-Hydroxyoctanoyl-[acyl-carrier protein] <=> trans-Oct-2-enoyl-[acp] + H2O (R04537, EC 4.2.1.59). Catalysed by 3-hydroxyacyl-[acyl-carrier protein] dehydratase / trans-2-decenoyl-[acyl-carrier protein] isomerase: fabA; 3-hydroxyacyl-[acyl-carrier-protein] dehydratase: fabZ, FE840_014220.
Step 12: trans-Oct-2-enoyl-[acp] <=> Octanoyl-[acp]. Octanoyl-[acp] + NAD+ <=> trans-Oct-2-enoyl-[acp] + NADH + H+ (R04958, EC 1.3.1.9). Catalysed by enoyl-[acyl-carrier protein] reductase I: fabI. Alternatively: Octanoyl-[acp] + NADP+ <=> trans-Oct-2-enoyl-[acp] + NADPH + H+ (R04959, EC 1.3.1.10). Catalysed by enoyl-[acyl-carrier protein] reductase I: fabI.
Step 13: Octanoyl-[acp] + Malonyl-[acyl-carrier protein] => 3-Oxodecanoyl-[acp]. Octanoyl-[acp] + Malonyl-[acyl-carrier protein] <=> 3-Oxodecanoyl-[acp] + CO2 + Acyl-carrier protein (R04960, EC 2.3.1.179, 2.3.1.41). Catalysed by 3-oxoacyl-[acyl-carrier-protein] synthase I: fabB; 3-oxoacyl-[acyl-carrier-protein] synthase II: fabF, FE840_014210, FE840_014215.
Step 14: 3-Oxodecanoyl-[acp] <=> (3R)-3-Hydroxydecanoyl-[acyl-carrier protein]. (3R)-3-Hydroxydecanoyl-[acyl-carrier protein] + NADP+ <=> 3-Oxodecanoyl-[acp] + NADPH (R04534, EC 1.1.1.100). Catalysed by 3-oxoacyl-[acyl-carrier protein] reductase: FE840_010325, FE840_010405, fabG, FE840_014550, FE840_019070.
Step 15: (3R)-3-Hydroxydecanoyl-[acyl-carrier protein] <=> trans-Dec-2-enoyl-[acp]. (3R)-3-Hydroxydecanoyl-[acyl-carrier protein] <=> trans-Dec-2-enoyl-[acp] + H2O (R04535, EC 4.2.1.59). Catalysed by 3-hydroxyacyl-[acyl-carrier protein] dehydratase / trans-2-decenoyl-[acyl-carrier protein] isomerase: fabA; 3-hydroxyacyl-[acyl-carrier-protein] dehydratase: fabZ, FE840_014220.
Step 16: trans-Dec-2-enoyl-[acp] <=> Decanoyl-[acp]. Decanoyl-[acp] + NAD+ <=> trans-Dec-2-enoyl-[acp] + NADH + H+ (R04961, EC 1.3.1.9). Catalysed by enoyl-[acyl-carrier protein] reductase I: fabI. Alternatively: Decanoyl-[acp] + NADP+ <=> trans-Dec-2-enoyl-[acp] + NADPH + H+ (R04962, EC 1.3.1.10). Catalysed by enoyl-[acyl-carrier protein] reductase I: fabI.
Step 17: Decanoyl-[acp] + Malonyl-[acyl-carrier protein] => 3-Oxododecanoyl-[acp]. Decanoyl-[acp] + Malonyl-[acyl-carrier protein] <=> 3-Oxododecanoyl-[acp] + CO2 + Acyl-carrier protein (R04963, EC 2.3.1.179, 2.3.1.41). Catalysed by 3-oxoacyl-[acyl-carrier-protein] synthase I: fabB; 3-oxoacyl-[acyl-carrier-protein] synthase II: fabF, FE840_014210, FE840_014215.
Step 18: 3-Oxododecanoyl-[acp] <=> (3R)-3-Hydroxydodecanoyl-[acyl-carrier protein]. (3R)-3-Hydroxydodecanoyl-[acyl-carrier protein] + NADP+ <=> 3-Oxododecanoyl-[acp] + NADPH + H+ (R04964, EC 1.1.1.100). Catalysed by 3-oxoacyl-[acyl-carrier protein] reductase: FE840_010325, FE840_010405, fabG, FE840_014550, FE840_019070.
Step 19: (3R)-3-Hydroxydodecanoyl-[acyl-carrier protein] <=> trans-Dodec-2-enoyl-[acp]. (3R)-3-Hydroxydodecanoyl-[acyl-carrier protein] <=> trans-Dodec-2-enoyl-[acp] + H2O (R04965, EC 4.2.1.59). Catalysed by 3-hydroxyacyl-[acyl-carrier protein] dehydratase / trans-2-decenoyl-[acyl-carrier protein] isomerase: fabA; 3-hydroxyacyl-[acyl-carrier-protein] dehydratase: fabZ, FE840_014220.
Step 20: trans-Dodec-2-enoyl-[acp] <=> Dodecanoyl-[acyl-carrier protein]. Dodecanoyl-[acyl-carrier protein] + NAD+ <=> trans-Dodec-2-enoyl-[acp] + NADH + H+ (R04724, EC 1.3.1.9). Catalysed by enoyl-[acyl-carrier protein] reductase I: fabI. Alternatively: Dodecanoyl-[acyl-carrier protein] + NADP+ <=> trans-Dodec-2-enoyl-[acp] + NADPH + H+ (R04725, EC 1.3.1.10). Catalysed by enoyl-[acyl-carrier protein] reductase I: fabI.
Step 21: Dodecanoyl-[acyl-carrier protein] + Malonyl-[acyl-carrier protein] => 3-Oxotetradecanoyl-[acp]. Dodecanoyl-[acyl-carrier protein] + Malonyl-[acyl-carrier protein] <=> 3-Oxotetradecanoyl-[acp] + CO2 + Acyl-carrier protein (R04726, EC 2.3.1.179, 2.3.1.41). Catalysed by 3-oxoacyl-[acyl-carrier-protein] synthase I: fabB; 3-oxoacyl-[acyl-carrier-protein] synthase II: fabF, FE840_014210, FE840_014215.
Step 22: 3-Oxotetradecanoyl-[acp] <=> (3R)-3-Hydroxytetradecanoyl-[acyl-carrier protein]. (3R)-3-Hydroxytetradecanoyl-[acyl-carrier protein] + NADP+ <=> 3-Oxotetradecanoyl-[acp] + NADPH + H+ (R04566, EC 1.1.1.100). Catalysed by 3-oxoacyl-[acyl-carrier protein] reductase: FE840_010325, FE840_010405, fabG, FE840_014550, FE840_019070.
Step 23: (3R)-3-Hydroxytetradecanoyl-[acyl-carrier protein] <=> trans-Tetradec-2-enoyl-[acp]. (3R)-3-Hydroxytetradecanoyl-[acyl-carrier protein] <=> trans-Tetradec-2-enoyl-[acp] + H2O (R04568, EC 4.2.1.59). Catalysed by 3-hydroxyacyl-[acyl-carrier protein] dehydratase / trans-2-decenoyl-[acyl-carrier protein] isomerase: fabA; 3-hydroxyacyl-[acyl-carrier-protein] dehydratase: fabZ, FE840_014220.
Step 24: trans-Tetradec-2-enoyl-[acp] <=> Tetradecanoyl-[acp]. Tetradecanoyl-[acp] + NAD+ <=> trans-Tetradec-2-enoyl-[acp] + NADH + H+ (R04966, EC 1.3.1.9). Catalysed by enoyl-[acyl-carrier protein] reductase I: fabI. Alternatively: Tetradecanoyl-[acp] + NADP+ <=> trans-Tetradec-2-enoyl-[acp] + NADPH + H+ (R04967, EC 1.3.1.10). Catalysed by enoyl-[acyl-carrier protein] reductase I: fabI.
Step 25: Tetradecanoyl-[acp] + Malonyl-[acyl-carrier protein] => 3-Oxohexadecanoyl-[acp]. Tetradecanoyl-[acp] + Malonyl-[acyl-carrier protein] <=> 3-Oxohexadecanoyl-[acp] + CO2 + Acyl-carrier protein (R04968, EC 2.3.1.179, 2.3.1.41). Catalysed by 3-oxoacyl-[acyl-carrier-protein] synthase I: fabB; 3-oxoacyl-[acyl-carrier-protein] synthase II: fabF, FE840_014210, FE840_014215.
Step 26: 3-Oxohexadecanoyl-[acp] <=> (3R)-3-Hydroxypalmitoyl-[acyl-carrier protein]. (3R)-3-Hydroxypalmitoyl-[acyl-carrier protein] + NADP+ <=> 3-Oxohexadecanoyl-[acp] + NADPH + H+ (R04543, EC 1.1.1.100). Catalysed by 3-oxoacyl-[acyl-carrier protein] reductase: FE840_010325, FE840_010405, fabG, FE840_014550, FE840_019070.
Step 27: (3R)-3-Hydroxypalmitoyl-[acyl-carrier protein] <=> trans-Hexadec-2-enoyl-[acp]. (3R)-3-Hydroxypalmitoyl-[acyl-carrier protein] <=> trans-Hexadec-2-enoyl-[acp] + H2O (R04544, EC 4.2.1.59). Catalysed by 3-hydroxyacyl-[acyl-carrier protein] dehydratase / trans-2-decenoyl-[acyl-carrier protein] isomerase: fabA; 3-hydroxyacyl-[acyl-carrier-protein] dehydratase: fabZ, FE840_014220.
Step 28: trans-Hexadec-2-enoyl-[acp] <=> Hexadecanoyl-[acp]. Hexadecanoyl-[acp] + NAD+ <=> trans-Hexadec-2-enoyl-[acp] + NADH + H+ (R04969, EC 1.3.1.9). Catalysed by enoyl-[acyl-carrier protein] reductase I: fabI. Alternatively: Hexadecanoyl-[acp] + NADP+ <=> trans-Hexadec-2-enoyl-[acp] + NADPH + H+ (R04970, EC 1.3.1.10). Catalysed by enoyl-[acyl-carrier protein] reductase I: fabI.

Fatty acid biosynthesis, initiation (module M00082, complete in this genome):
Step 1: Acetyl-CoA <=> Malonyl-CoA. ATP + Acetyl-CoA + HCO3- <=> ADP + Orthophosphate + Malonyl-CoA (R00742, EC 6.4.1.2). Catalysed by acetyl-CoA carboxylase, biotin carboxylase subunit: accC (FE840_011785); acetyl-CoA carboxylase carboxyl transferase subunit alpha: FE840_003040; acetyl-CoA carboxylase carboxyl transferase subunit beta: FE840_004555; acetyl-CoA carboxylase biotin carboxyl carrier protein: FE840_011790; acetyl-CoA/propionyl-CoA/long-chain acyl-CoA carboxylase, biotin carboxylase, biotin carboxyl carrier protein: FE840_001090.
Step 2: Malonyl-CoA => Malonyl-[acyl-carrier protein]. Malonyl-CoA + Acyl-carrier protein <=> CoA + Malonyl-[acyl-carrier protein] (R01626, EC 2.3.1.39). Catalysed by [acyl-carrier-protein] S-malonyltransferase: fabD (FE840_010850).
Step 3: From the substrate of step 1: Acetyl-CoA => Acetyl-[acyl-carrier protein]. Reaction R01624. No gene is listed for this step.
Step 4: Acetyl-[acyl-carrier protein] + Malonyl-[acyl-carrier protein] => Acetoacetyl-[acp]. Reaction R04355 (fabB, fabF, FE840_014210, FE840_014215), as in step 1 of module M00083.
  Alternative to steps 3-4: Acetyl-CoA + Malonyl-[acyl-carrier protein] => Acetoacetyl-[acp]. Acetyl-CoA + Malonyl-[acyl-carrier protein] <=> Acetoacetyl-[acp] + CoA + CO2 (R10707, EC 2.3.1.180). Catalysed by 3-oxoacyl-[acyl-carrier-protein] synthase III: FE840_011215.

Further reactions:
  Hexadecanoic acid => Palmitoyl-CoA. ATP + Hexadecanoic acid + CoA <=> AMP + Palmitoyl-CoA + Diphosphate (R01280, EC 6.2.1.3). Catalysed by long-chain-fatty-acid---CoA ligase: FE840_006750, FE840_007725, FE840_020250.
  Acyl-[acyl-carrier protein] + Malonyl-[acyl-carrier protein] => 3-Oxoacyl-[acyl-carrier protein]. Acyl-[acyl-carrier protein] + Malonyl-[acyl-carrier protein] <=> 3-Oxoacyl-[acyl-carrier protein] + CO2 + Acyl-carrier protein (R02768, EC 2.3.1.179, 2.3.1.41). Catalysed by 3-oxoacyl-[acyl-carrier-protein] synthase I: fabB; 3-oxoacyl-[acyl-carrier-protein] synthase II: fabF, FE840_014210, FE840_014215.
  3-Oxoacyl-[acyl-carrier protein] <=> (3R)-3-Hydroxyacyl-[acyl-carrier protein]. (3R)-3-Hydroxyacyl-[acyl-carrier protein] + NADP+ <=> 3-Oxoacyl-[acyl-carrier protein] + NADPH + H+ (R02767, EC 1.1.1.100). Catalysed by 3-oxoacyl-[acyl-carrier protein] reductase: FE840_010325, FE840_010405, fabG, FE840_014550, FE840_019070.
  (3R)-3-Hydroxyacyl-[acyl-carrier protein] <=> trans-2,3-Dehydroacyl-[acyl-carrier protein]. (3R)-3-Hydroxyacyl-[acyl-carrier protein] <=> trans-2,3-Dehydroacyl-[acyl-carrier protein] + H2O (R10208, EC 4.2.1.59). Catalysed by 3-hydroxyacyl-[acyl-carrier protein] dehydratase / trans-2-decenoyl-[acyl-carrier protein] isomerase: fabA; 3-hydroxyacyl-[acyl-carrier-protein] dehydratase: fabZ, FE840_014220.
  trans-2,3-Dehydroacyl-[acyl-carrier protein] <=> Acyl-[acyl-carrier protein]. Acyl-[acyl-carrier protein] + NAD+ <=> trans-2,3-Dehydroacyl-[acyl-carrier protein] + NADH + H+ (R01403, EC 1.3.1.9). Catalysed by enoyl-[acyl-carrier protein] reductase I: fabI.
  trans-2,3-Dehydroacyl-[acyl-carrier protein] <=> Acyl-[acyl-carrier protein]. Acyl-[acyl-carrier protein] + NADP+ <=> trans-2,3-Dehydroacyl-[acyl-carrier protein] + NADPH + H+ (R01404, EC 1.3.1.10). Catalysed by enoyl-[acyl-carrier protein] reductase I: fabI.
  Hexadecanoyl-[acp] + Malonyl-[acyl-carrier protein] => 3-Oxostearoyl-[acp]. Hexadecanoyl-[acp] + Malonyl-[acyl-carrier protein] <=> 3-Oxostearoyl-[acp] + Acyl-carrier protein + CO2 (R07762, EC 2.3.1.179, 2.3.1.41). Catalysed by 3-oxoacyl-[acyl-carrier-protein] synthase I: fabB; 3-oxoacyl-[acyl-carrier-protein] synthase II: fabF, FE840_014210, FE840_014215.
  3-Oxostearoyl-[acp] <=> (3R)-3-Hydroxyoctadecanoyl-[acyl-carrier protein]. 3-Oxostearoyl-[acp] + NADPH + H+ <=> (3R)-3-Hydroxyoctadecanoyl-[acyl-carrier protein] + NADP+ (R07763, EC 1.1.1.100). Catalysed by 3-oxoacyl-[acyl-carrier protein] reductase: FE840_010325, FE840_010405, fabG, FE840_014550, FE840_019070.
  (3R)-3-Hydroxyoctadecanoyl-[acyl-carrier protein] <=> (2E)-Octadecenoyl-[acp]. (3R)-3-Hydroxyoctadecanoyl-[acyl-carrier protein] <=> (2E)-Octadecenoyl-[acp] + H2O (R07764, EC 2.3.1.-, 4.2.1.-). Catalysed by 3-hydroxyacyl-[acyl-carrier-protein] dehydratase: fabZ, FE840_014220.
  (2E)-Octadecenoyl-[acp] <=> Octadecanoyl-[acyl-carrier protein]. (2E)-Octadecenoyl-[acp] + NADH + H+ <=> Octadecanoyl-[acyl-carrier protein] + NAD+ (R07765, EC 1.3.1.9). Catalysed by enoyl-[acyl-carrier protein] reductase I: fabI.
  trans-Dec-2-enoyl-[acp] <=> cis-Dec-3-enoyl-[acp] (R07639, EC 5.3.3.14). Catalysed by 3-hydroxyacyl-[acyl-carrier protein] dehydratase / trans-2-decenoyl-[acyl-carrier protein] isomerase: fabA.
  Long-chain fatty acid => Long-chain acyl-CoA. ATP + Long-chain fatty acid + CoA <=> AMP + Diphosphate + Long-chain acyl-CoA (R00390, EC 6.2.1.3). Catalysed by long-chain-fatty-acid---CoA ligase: FE840_006750, FE840_007725, FE840_020250.

Compounds on the reference map, across all species:
Acetyl-CoA; Malonyl-CoA; Palmitoyl-CoA; Acyl-[acyl-carrier protein]; Acyl-carrier protein; Hexadecanoic acid; Malonate; Long-chain fatty acid; 3-Oxoacyl-[acyl-carrier protein]; trans-2,3-Dehydroacyl-[acyl-carrier protein]; (9Z)-Octadecenoic acid; Oleoyl-[acyl-carrier protein]; Malonyl-[acyl-carrier protein]; (3R)-3-Hydroxyacyl-[acyl-carrier protein]; Octadecanoic acid; Decanoic acid; Dodecanoic acid; Long-chain acyl-CoA; Acetyl-[acyl-carrier protein]; Octadecanoyl-[acyl-carrier protein]; cis-Dec-3-enoyl-[acp]; But-2-enoyl-[acyl-carrier protein]; (3R)-3-Hydroxybutanoyl-[acyl-carrier protein]; (3R)-3-Hydroxydecanoyl-[acyl-carrier protein]; (3R)-3-Hydroxyoctanoyl-[acyl-carrier protein]; (3R)-3-Hydroxypalmitoyl-[acyl-carrier protein]; (3R)-3-Hydroxytetradecanoyl-[acyl-carrier protein]; Dodecanoyl-[acyl-carrier protein]; Acetoacetyl-[acp]; Butyryl-[acp]; 3-Oxohexanoyl-[acp]; (3R)-3-Hydroxyhexanoyl-[acyl-carrier protein]; trans-Hex-2-enoyl-[acp]; Hexanoyl-[acp]; 3-Oxooctanoyl-[acp]; trans-Oct-2-enoyl-[acp]; Octanoyl-[acp]; 3-Oxodecanoyl-[acp]; trans-Dec-2-enoyl-[acp]; Decanoyl-[acp]; 3-Oxododecanoyl-[acp]; (3R)-3-Hydroxydodecanoyl-[acyl-carrier protein]; trans-Dodec-2-enoyl-[acp]; 3-Oxotetradecanoyl-[acp]; trans-Tetradec-2-enoyl-[acp]; Tetradecanoyl-[acp]; 3-Oxohexadecanoyl-[acp]; trans-Hexadec-2-enoyl-[acp]; Hexadecanoyl-[acp]; Octanoic acid; Tetradecanoic acid; (9Z)-Hexadecenoic acid; 3-Oxostearoyl-[acp]; (3R)-3-Hydroxyoctadecanoyl-[acyl-carrier protein]; (2E)-Octadecenoyl-[acp]; Hexadecenoyl-[acyl-carrier protein]; Long-chain acyl-[acyl-carrier protein]; n-7 Unsaturated acyl-[acyl-carrier protein]

Modules complete in this genome:
  beta-Oxidation, acyl-CoA synthesis (M00086)
  Fatty acid biosynthesis, initiation (M00082)
  Fatty acid biosynthesis, elongation (M00083)

Related pathways:
  Citrate cycle (TCA cycle); Fatty acid degradation; beta-Alanine metabolism; Glycerolipid metabolism; Glycerophospholipid metabolism; Pyruvate metabolism; Lipoic acid metabolism
